FAD biosynthesis in Lacibacter cauensis

Class: Cofactor biosynthesis. Proteins placed by automatic annotation (unreviewed entries).

Sub-pathway: FAD from FMN
Step 1 of 1: FAD synthase (EC 2.7.7.2); riboflavin kinase (EC 2.7.1.26). Genes: IQ13_0075 (A0A562SUH6)
  FMN + ATP + H(+) = FAD + diphosphate [RHEA:17237]
  riboflavin + ATP = FMN + ADP + H(+) [RHEA:14357]
